MapMan bin: RNA processing > organelle machinery > ribonuclease activities > endoribonuclease (RNC3/4)
Species: Oryza sativa Kitaake
Database: MapMan bin assignment (PLAZA 5.0)
Identifier: 16.11.1.8
Parent bin: RNA processing > organelle machinery > ribonuclease activities

Genes assigned to this bin (2):
- OsKitaake11g085200
- OsKitaake05g113000
